Organism: Pelagicoccus albus. Proteins placed by automatic annotation (unreviewed entries).

Sub-pathway: N(2)-acetyl-L-ornithine from L-glutamate
Step 1 of 4: amino-acid N-acetyltransferase (EC 2.3.1.1). Genes: argA (H5P27_02130, A0A7X1B3H3)
  L-glutamate + acetyl-CoA = N-acetyl-L-glutamate + CoA + H(+) [RHEA:24292]
Step 1 of 4: amino-acid N-acetyltransferase (EC 2.3.1.1); glutamate N-acetyltransferase (EC 2.3.1.35). Genes: argJ (H5P27_14105, A0A7X1BA27)
  L-glutamate + acetyl-CoA = N-acetyl-L-glutamate + CoA + H(+) [RHEA:24292]
  N(2)-acetyl-L-ornithine + L-glutamate = N-acetyl-L-glutamate + L-ornithine [RHEA:15349]
Step 2 of 4: acetylglutamate kinase (EC 2.7.2.8). Genes: argB (H5P27_14100, A0A7X1B7P5)
  N-acetyl-L-glutamate + ATP = N-acetyl-L-glutamyl 5-phosphate + ADP [RHEA:14629]
Step 3 of 4: N-acetyl-gamma-glutamyl-phosphate reductase (EC 1.2.1.38). Genes: argC (H5P27_14110, A0A7X1B7N4)
  N-acetyl-L-glutamate 5-semialdehyde + phosphate + NADP(+) = N-acetyl-L-glutamyl 5-phosphate + NADPH + H(+) [RHEA:21588]
Step 4 of 4: acetylornithine transaminase (EC 2.6.1.11). Genes: argD (H5P27_14095, A0A7X1B7N6)
  N(2)-acetyl-L-ornithine + 2-oxoglutarate = N-acetyl-L-glutamate 5-semialdehyde + L-glutamate [RHEA:18049]

Sub-pathway: carbamoyl phosphate from bicarbonate
Step 1 of 1: carbamoyl-phosphate synthase (glutamine-hydrolyzing) (EC 6.3.5.5). Genes: carA (H5P27_18165, A0A7X1E9L3)
  hydrogencarbonate + L-glutamine + 2 ATP + H2O = carbamoyl phosphate + L-glutamate + 2 ADP + phosphate + 2 H(+) [RHEA:18633]
  L-glutamine + H2O = L-glutamate + NH4(+) [RHEA:15889]
Step 1 of 1: carbamoyl-phosphate synthase (glutamine-hydrolyzing) (EC 6.3.5.5); carbamoyl-phosphate synthase (ammonia) (EC 6.3.4.16). Genes: carB (H5P27_13995, A0A7X1E9B7)
  hydrogencarbonate + L-glutamine + 2 ATP + H2O = carbamoyl phosphate + L-glutamate + 2 ADP + phosphate + 2 H(+) [RHEA:18633]
  hydrogencarbonate + NH4(+) + 2 ATP = carbamoyl phosphate + 2 ADP + phosphate + 2 H(+) [RHEA:18029]

Sub-pathway: L-arginine from L-ornithine and carbamoyl phosphate
Step 2 of 3: argininosuccinate synthase (EC 6.3.4.5). Genes: argG (H5P27_14085, A0A7X1B874)
  L-citrulline + L-aspartate + ATP = 2-(N(omega)-L-arginino)succinate + AMP + diphosphate + H(+) [RHEA:10932]
Step 3 of 3: argininosuccinate lyase (EC 4.3.2.1). Genes: argH (H5P27_06730, A0A7X1E822)
  2-(N(omega)-L-arginino)succinate = fumarate + L-arginine [RHEA:24020]

Pathway: L-arginine biosynthesis (amino-acid biosynthesis) in Pelagicoccus albus.
